Folate biosynthesis - Glycomyces sp. TRM65418
KEGG pathway gly00790
Organism: Glycomyces sp. TRM65418 (Prokaryotes > Bacteria > Actinomycetota > Glycomyces)
Projected from a reference pathway through KEGG orthologs, so not all of it need apply to this organism.
Class: Metabolism > Metabolism of cofactors and vitamins

## Tetrahydrofolate biosynthesis, GTP => THF (module M00126, partly present)
(1) GTP => Formamidopyrimidine nucleoside triphosphate. GTP + H2O <=> Formamidopyrimidine nucleoside triphosphate (R00428, EC 3.5.4.16). Catalysed by GTP cyclohydrolase IA: folE (K3N28_05540).
(2) Formamidopyrimidine nucleoside triphosphate => 2,5-Diaminopyrimidine nucleoside triphosphate. Formamidopyrimidine nucleoside triphosphate + H2O <=> 2,5-Diaminopyrimidine nucleoside triphosphate + Formate (R05046, EC 3.5.4.16). Catalysed by GTP cyclohydrolase IA: folE.
(3) 2,5-Diaminopyrimidine nucleoside triphosphate <=> 2,5-Diamino-6-(5'-triphosphoryl-3',4'-trihydroxy-2'-oxopentyl)-amino-4-oxopyrimidine (R05048, EC 3.5.4.16). Catalysed by GTP cyclohydrolase IA: folE.
(4) 2,5-Diamino-6-(5'-triphosphoryl-3',4'-trihydroxy-2'-oxopentyl)-amino-4-oxopyrimidine => 7,8-Dihydroneopterin 3'-triphosphate. 7,8-Dihydroneopterin 3'-triphosphate + H2O <=> 2,5-Diamino-6-(5'-triphosphoryl-3',4'-trihydroxy-2'-oxopentyl)-amino-4-oxopyrimidine (R04639, EC 3.5.4.16). Catalysed by GTP cyclohydrolase IA: folE.
(5) 7,8-Dihydroneopterin 3'-triphosphate => Dihydroneopterin phosphate. Reaction R04638. No gene is listed for this step.
(6) Dihydroneopterin phosphate => 7,8-Dihydroneopterin. Reaction R04621. No gene is listed for this step.
- Alternative to steps 5-6: 7,8-Dihydroneopterin 3'-triphosphate => 7,8-Dihydroneopterin. 7,8-Dihydroneopterin 3'-triphosphate + 3 H2O <=> 7,8-Dihydroneopterin + 3 Orthophosphate (R04620, EC 3.1.3.1). Catalysed by alkaline phosphatase D: K3N28_11710, K3N28_22275.
(7) 7,8-Dihydroneopterin => 6-(Hydroxymethyl)-7,8-dihydropterin. 7,8-Dihydroneopterin <=> Glycolaldehyde + 6-(Hydroxymethyl)-7,8-dihydropterin (R03504, EC 4.1.2.25). Catalysed by 7,8-dihydroneopterin aldolase/epimerase/oxygenase: folB (K3N28_05195).
(8) 6-(Hydroxymethyl)-7,8-dihydropterin => 6-Hydroxymethyl-7,8-dihydropterin diphosphate. ATP + 6-(Hydroxymethyl)-7,8-dihydropterin <=> AMP + 6-Hydroxymethyl-7,8-dihydropterin diphosphate (R03503, EC 2.7.6.3). Catalysed by 2-amino-4-hydroxy-6-hydroxymethyldihydropteridine diphosphokinase: folK (K3N28_05200).
(9) From the product of step 7: 6-(Hydroxymethyl)-7,8-dihydropterin => Dihydropteroate. 6-(Hydroxymethyl)-7,8-dihydropterin + 4-Aminobenzoate <=> Dihydropteroate + H2O (R03066, EC 2.5.1.15). Catalysed by dihydropteroate synthase: folP (K3N28_10540).
(10) From the product of step 8: 6-Hydroxymethyl-7,8-dihydropterin diphosphate => Dihydropteroate. 6-Hydroxymethyl-7,8-dihydropterin diphosphate + 4-Aminobenzoate <=> Diphosphate + Dihydropteroate (R03067, EC 2.5.1.15). Catalysed by dihydropteroate synthase: folP.
(11) Dihydropteroate => Dihydrofolate. ATP + Dihydropteroate + L-Glutamate <=> ADP + Orthophosphate + Dihydrofolate (R02237, EC 6.3.2.12, 6.3.2.17). Catalysed by dihydrofolate synthase / folylpolyglutamate synthase: K3N28_21795.
(12) Dihydrofolate <=> Tetrahydrofolate. Reaction R00936 or R00939. No gene is listed for this step.

## Further reactions
- GTP => 2,5-Diamino-6-(5-phospho-D-ribosylamino)pyrimidin-4(3H)-one. GTP + 4 H2O <=> Formate + 2,5-Diamino-6-(5-phospho-D-ribosylamino)pyrimidin-4(3H)-one + 2 Orthophosphate (R00425, EC 3.5.4.25). Catalysed by GTP cyclohydrolase II: K3N28_10125; 3,4-dihydroxy 2-butanone 4-phosphate synthase / GTP cyclohydrolase II: K3N28_15175.
- GTP => (8S)-3',8-Cyclo-7,8-dihydroguanosine 5'-triphosphate. GTP + S-Adenosyl-L-methionine + Reduced acceptor <=> (8S)-3',8-Cyclo-7,8-dihydroguanosine 5'-triphosphate + 5'-Deoxyadenosine + L-Methionine + Acceptor (R09394, EC 4.1.99.22). Catalysed by GTP 3',8-cyclase: moaA (K3N28_16875).
- (8S)-3',8-Cyclo-7,8-dihydroguanosine 5'-triphosphate => Precursor Z. (8S)-3',8-Cyclo-7,8-dihydroguanosine 5'-triphosphate + H2O <=> Precursor Z + Diphosphate (R11372, EC 4.6.1.17). Catalysed by cyclic pyranopterin monophosphate synthase: moaC (K3N28_12530).
- Adenylated molybdopterin => Molybdoenzyme molybdenum cofactor. Adenylated molybdopterin + Molybdate <=> Molybdoenzyme molybdenum cofactor + AMP + H2O (R09735, EC 2.10.1.1). Catalysed by molybdopterin molybdotransferase: K3N28_12540.
- 7,8-Dihydroneopterin => 7,8-Dihydroxanthopterin. 7,8-Dihydroneopterin + Oxygen <=> 7,8-Dihydroxanthopterin + Formate + Glycolaldehyde (R11037, EC 1.13.11.81). Catalysed by 7,8-dihydroneopterin aldolase/epimerase/oxygenase: folB.
- 7,8-Dihydroneopterin <=> 7,8-Dihydromonapterin (R11073, EC 5.1.99.8). Catalysed by 7,8-dihydroneopterin aldolase/epimerase/oxygenase: folB.
- Tetrahydrofolate <=> THF-L-glutamate. ATP + Tetrahydrofolate + L-Glutamate <=> ADP + Orthophosphate + THF-L-glutamate (R00942, EC 6.3.2.17). Catalysed by dihydrofolate synthase / folylpolyglutamate synthase: K3N28_21795.
- Tetrahydrobiopterin => 4a-Hydroxytetrahydrobiopterin. L-Phenylalanine + Tetrahydrobiopterin + Oxygen <=> L-Tyrosine + 4a-Hydroxytetrahydrobiopterin (R07211, EC 1.14.16.1). Catalysed by phenylalanine-4-hydroxylase: K3N28_19345.
- 4a-Hydroxytetrahydrobiopterin => Dihydrobiopterin. 4a-Hydroxytetrahydrobiopterin <=> Dihydrobiopterin + H2O (R04734, EC 4.2.1.96). Catalysed by 4a-hydroxytetrahydrobiopterin dehydratase: K3N28_04315.
- Chorismate => 4-Amino-4-deoxychorismate. Chorismate + L-Glutamine <=> 4-Amino-4-deoxychorismate + L-Glutamate (R01716, EC 2.6.1.85). Catalysed by para-aminobenzoate synthetase component II: K3N28_17025; para-aminobenzoate synthetase component I: K3N28_08950.
- 4-Amino-4-deoxychorismate => 4-Aminobenzoate. 4-Amino-4-deoxychorismate <=> 4-Aminobenzoate + Pyruvate (R05553, EC 4.1.3.38). Catalysed by 4-amino-4-deoxychorismate lyase: K3N28_13555.
- THF-polyglutamate <=> THF-polyglutamate. ATP + THF-polyglutamate(n) + L-Glutamate <=> ADP + Orthophosphate + THF-polyglutamate(n+1) (R04241, EC 6.3.2.17). Catalysed by dihydrofolate synthase / folylpolyglutamate synthase: K3N28_21795.
